# beta-Lactam resistance - Mycolicibacterium austroafricanum
KEGG pathway maus01501
Organism: Mycolicibacterium austroafricanum (Prokaryotes > Bacteria > Actinomycetota > Mycolicibacterium)
The steps and any description are KEGG's general ones. This genome's genes are matched to them by orthology.
Only part of this genome's gene assignments is listed here.
Class: Human Diseases > Drug resistance: antimicrobial

Interactions and regulation (reference wiring, genes placed by orthology)
* Key: -> activation, -| inhibition, => induced expression, =| repressed expression, --- binding, -+- dissociation, ..> indirect effect, -/- lost interaction, ... state change.
* JN090_03290 [blaI]/JN090_14720 [blaI] =| bla
* bla -| beta-Lactam antibiotics
* beta-Lactam antibiotics -| JN090_17615 [ftsI]

Genes
* JN090_03290: BlaI/MecI/CopY family transcriptional regulator [K02171]
* JN090_14720: BlaI/MecI/CopY family transcriptional regulator [K02171]
* JN090_17615: penicillin-binding protein 2 [K03587; EC 3.4.16.4]
* bla (JN090_10875): beta-lactamase class A [K17836; EC 3.5.2.6]

Modules complete in this genome
* beta-Lactam resistance, Bla system (M00627)
